Organism: Quercus lobata
Source: MapMan bin assignment (PLAZA 5.0)

Genes assigned to this bin (1):
- PWP2 (periodic tryptophan protein 2)

MapMan bin: Protein biosynthesis > ribosome biogenesis > small ribosomal subunit (SSU) > SSU processome > pre-40S ribosomal subunit nuclear assembly > UtpB module > assembly factor (PWP2/UTP1)
Identifier: 17.1.3.2.1.3.5
Parent bin: Protein biosynthesis > ribosome biogenesis > small ribosomal subunit (SSU) > SSU processome > pre-40S ribosomal subunit nuclear assembly > UtpB module
